Organism: Clostridium bovifaecis. Proteins placed by automatic annotation (unreviewed entries).

Sub-pathway: 4-methyl-5-(2-phosphoethyl)-thiazole from 5-(2-hydroxyethyl)-4-methylthiazole
Step 1 of 1: hydroxyethylthiazole kinase (EC 2.7.1.50). Genes: thiM (GOM49_06260, A0A6I6EM53), thiM (GOM49_09990, A0A6I6F2D2)
  5-(2-hydroxyethyl)-4-methylthiazole + ATP = 4-methyl-5-(2-phosphooxyethyl)-thiazole + ADP + H(+) [RHEA:24212]

Not placed at a step:
Member: tRNA uracil 4-sulfurtransferase (EC 2.8.1.4). Genes: thiI (GOM49_02175, A0A6I6EJW7)
  [ThiI sulfur-carrier protein]-S-sulfanyl-L-cysteine + a uridine in tRNA + 2 reduced [2Fe-2S]-[ferredoxin] + ATP + H(+) = [ThiI sulfur-carrier protein]-L-cysteine + a 4-thiouridine in tRNA + 2 oxidized [2Fe-2S]-[ferredoxin] + AMP + diphosphate [RHEA:24176]
  [ThiS sulfur-carrier protein]-C-terminal Gly-Gly-AMP + S-sulfanyl-L-cysteinyl-[cysteine desulfurase] + AH2 = [ThiS sulfur-carrier protein]-C-terminal-Gly-aminoethanethioate + L-cysteinyl-[cysteine desulfurase] + A + AMP + 2 H(+) [RHEA:43340]
Member: aminopyrimidine aminohydrolase (EC 3.5.99.2). Genes: tenA (GOM49_01280, A0A6I6F895)
  4-amino-5-aminomethyl-2-methylpyrimidine + H2O = 4-amino-5-hydroxymethyl-2-methylpyrimidine + NH4(+) [RHEA:31799]
  thiamine + H2O = 5-(2-hydroxyethyl)-4-methylthiazole + 4-amino-5-hydroxymethyl-2-methylpyrimidine + H(+) [RHEA:17509]

Pathway: thiamine diphosphate biosynthesis (cofactor biosynthesis) in Clostridium bovifaecis.
